One subsystem of EMBL GEMs Herbidospora sakaeratensis NBRC 102641, a genome-scale metabolic model of Herbidospora sakaeratensis NBRC 102641: 3 reactions and 2 genes.
The model file names no subsystems; reactions are grouped by the subsystem or pathway that their identifiers have in BiGG, VMH, KEGG or MetaCyc, so a group may be only a fragment of its pathway.

- ATP + 2 H+ + 2-Dehydro-D-gluconate -> ADP + 6-Phospho-2-dehydro-D-gluconate in the cytosol. Dehydrogluconokinase (EC 2.7.1.13), encoded by WP_083977078.1.
- NADPH + 6-Phospho-2-dehydro-D-gluconate <-> 6-Phospho-D-gluconate + 2 H+ + NADP+ in the cytosol. Phosphogluconate 2 dehydrogenase (EC 1.1.1.43), encoded by WP_062334968.1.
- FAD [cytosol] + D-Gluconate [periplasm] <-> FADH2 [cytosol] + 2-Dehydro-D-gluconate [periplasm]. GADktpp (EC 1.1.99.3), no gene assigned.

Genes: WP_083977078.1, WP_062334968.1

Subsystem: Glycolysis